# Ubiquinone and other terpenoid-quinone biosynthesis - Pseudoalteromonas tetraodonis
KEGG pathway ptd00130
Organism: Pseudoalteromonas tetraodonis (Prokaryotes > Bacteria > other Gammaproteobacteria > Pseudoalteromonas)
Derived from the reference map by orthology, which does not show that the pathway is active here.
Class: Metabolism > Metabolism of cofactors and vitamins

## Ubiquinone biosynthesis, prokaryotes, chorismate (+ polyprenyl-PP) => ubiquinol (module M00117, complete in this genome)
Step 1: Chorismate <=> 4-Hydroxybenzoate. 4-Hydroxybenzoate + Pyruvate <=> Chorismate (R01302, EC 4.1.3.40). Catalysed by chorismate lyase: ubiC (PTET_a0873).
Step 2: 4-Hydroxybenzoate + all-trans-Polyprenyl diphosphate => 4-Hydroxy-3-polyprenylbenzoate. all-trans-Polyprenyl diphosphate + 4-Hydroxybenzoate <=> 4-Hydroxy-3-polyprenylbenzoate + Diphosphate (R05000, EC 2.5.1.39). Catalysed by 4-hydroxybenzoate polyprenyltransferase: ubiA (PTET_a0874).
Step 3: 4-Hydroxy-3-polyprenylbenzoate => 2-Polyprenylphenol. 2-Polyprenylphenol + CO2 <=> 4-Hydroxy-3-polyprenylbenzoate (R04985, EC 4.1.1.98). Catalysed by 4-hydroxy-3-polyprenylbenzoate decarboxylase: ubiD (PTET_a0117); flavin prenyltransferase: ubiX (PTET_a0887).
Step 4: 2-Polyprenylphenol => 2-Polyprenyl-6-hydroxyphenol. 2-Polyprenylphenol + NADPH + H+ + Oxygen <=> 2-Polyprenyl-6-hydroxyphenol + NADP+ + H2O (R08768, EC 1.14.13.240). Catalysed by 2-polyprenylphenol 6-hydroxylase: PTET_a0678.
Step 5: 2-Polyprenyl-6-hydroxyphenol => 2-Polyprenyl-6-methoxyphenol. 2-Polyprenyl-6-hydroxyphenol + S-Adenosyl-L-methionine <=> 2-Polyprenyl-6-methoxyphenol + S-Adenosyl-L-homocysteine (R08769, EC 2.1.1.222). Catalysed by 2-polyprenyl-6-hydroxyphenyl methylase / 3-demethylubiquinone-9 3-methyltransferase: ubiG (PTET_a1693).
Step 6: 2-Polyprenyl-6-methoxyphenol => 2-Methoxy-6-all-trans-polyprenyl-1,4-benzoquinol. 2-Polyprenyl-6-methoxyphenol + Oxygen <=> 2-Methoxy-6-all-trans-polyprenyl-1,4-benzoquinol + H2O (R12658, EC 1.14.13.-). Catalysed by 2-octaprenyl-6-methoxyphenol hydroxylase: ubiH (PTET_a0677).
Step 7: 2-Methoxy-6-all-trans-polyprenyl-1,4-benzoquinol => 5-Methoxy-2-methyl-3-(all-trans-polyprenyl)benzene-1,4-diol. S-Adenosyl-L-methionine + 2-Methoxy-6-all-trans-polyprenyl-1,4-benzoquinol <=> S-Adenosyl-L-homocysteine + 5-Methoxy-2-methyl-3-(all-trans-polyprenyl)benzene-1,4-diol (R09737, EC 2.1.1.201). Catalysed by demethylmenaquinone methyltransferase / 2-methoxy-6-polyprenyl-1,4-benzoquinol methylase: ubiE (PTET_a3420).
Step 8: 5-Methoxy-2-methyl-3-(all-trans-polyprenyl)benzene-1,4-diol => 3-Demethylubiquinol. 5-Methoxy-2-methyl-3-(all-trans-polyprenyl)benzene-1,4-diol + Reduced acceptor + Oxygen <=> 3-Demethylubiquinol + Acceptor + H2O (R12067, EC 1.14.99.60). Catalysed by 3-demethoxyubiquinol 3-hydroxylase: ubiF (PTET_a2262).
Step 9: 3-Demethylubiquinol => Ubiquinol. S-Adenosyl-L-methionine + 3-Demethylubiquinol <=> S-Adenosyl-L-homocysteine + Ubiquinol (R12657, EC 2.1.1.64). Catalysed by 2-polyprenyl-6-hydroxyphenyl methylase / 3-demethylubiquinone-9 3-methyltransferase: ubiG.

## Further reactions
- 1,4-Dihydroxy-2-naphthoyl-CoA => 1,4-Dihydroxy-2-naphthoate. 1,4-Dihydroxy-2-naphthoyl-CoA + H2O <=> 1,4-Dihydroxy-2-naphthoate + CoA (R07262, EC 3.1.2.28). Catalysed by 1,4-dihydroxy-2-naphthoyl-CoA hydrolase: PTET_a3350.
- Demethylmenaquinol => Menaquinol. Demethylmenaquinol + S-Adenosyl-L-methionine <=> Menaquinol + S-Adenosyl-L-homocysteine (R09736, EC 2.1.1.163). Catalysed by demethylmenaquinone methyltransferase / 2-methoxy-6-polyprenyl-1,4-benzoquinol methylase: ubiE.
- Phylloquinone => Phylloquinol. Phylloquinone + NADH + H+ <=> Phylloquinol + NAD+ (R03816, EC 1.6.5.2). Catalysed by NAD(P)H dehydrogenase (quinone): PTET_a1319, wrbA (PTET_a2172).
- Links 2-Polyprenyl-3-methyl-6-methoxy-1,4-benzoquinone and 2-Polyprenyl-3-methyl-5-hydroxy-6-methoxy-1,4-benzoquinone. 2-Polyprenyl-3-methyl-6-methoxy-1,4-benzoquinone + Reduced acceptor + Oxygen <=> 2-Polyprenyl-3-methyl-5-hydroxy-6-methoxy-1,4-benzoquinone + Acceptor + H2O (R08775, EC 1.14.13.-). Catalysed by 3-demethoxyubiquinol 3-hydroxylase: ubiF.
- Menaquinone => Menaquinol. Menaquinone + H+ + NADH <=> Menaquinol + NAD+ (R02964, EC 1.6.5.2). Catalysed by NAD(P)H dehydrogenase (quinone): PTET_a1319, wrbA.
- 3-(4-Hydroxyphenyl)pyruvate => Homogentisate. 3-(4-Hydroxyphenyl)pyruvate + Oxygen <=> Homogentisate + CO2 (R02521, EC 1.13.11.27). Catalysed by 4-hydroxyphenylpyruvate dioxygenase: hppD (PTET_a1099).
- 2-Polyprenyl-6-methoxyphenol + Oxygen <=> 2-Polyprenyl-6-methoxy-1,4-benzoquinone + H2O (R08773, EC 1.14.13.-). Catalysed by 2-octaprenyl-6-methoxyphenol hydroxylase: ubiH.
- 2-Polyprenyl-6-methoxy-1,4-benzoquinone + S-Adenosyl-L-methionine <=> 2-Polyprenyl-3-methyl-6-methoxy-1,4-benzoquinone + S-Adenosyl-L-homocysteine (R08774). Catalysed by demethylmenaquinone methyltransferase / 2-methoxy-6-polyprenyl-1,4-benzoquinol methylase: ubiE.

## Modules complete in this genome
- Ubiquinone biosynthesis, prokaryotes, chorismate (+ polyprenyl-PP) => ubiquinol (M00117)
